Tryptophan metabolism - Burkholderia mallei NCTC 10247
KEGG pathway bmn00380
Organism: Burkholderia mallei NCTC 10247 (Prokaryotes > Bacteria > Betaproteobacteria > Burkholderia)
Derived from the reference map by orthology, which does not show that the pathway is active here.
Class: Metabolism > Amino acid metabolism

[Reactions]
L-Tryptophan => L-Formylkynurenine. L-Tryptophan + Oxygen <=> L-Formylkynurenine (R00678, EC 1.13.11.11). Catalysed by tryptophan 2,3-dioxygenase: kynA (BMA10247_0098).
L-Formylkynurenine => L-Kynurenine. L-Formylkynurenine + H2O <=> Formate + L-Kynurenine (R01959, EC 3.5.1.9). Catalysed by arylformamidase: kynB (BMA10247_0100).
3-Hydroxy-L-kynurenine => 3-Hydroxyanthranilate. 3-Hydroxy-L-kynurenine + H2O <=> 3-Hydroxyanthranilate + L-Alanine (R02668, EC 3.7.1.3). Catalysed by kynureninase: kynU (BMA10247_0099).
3-Hydroxyanthranilate => Cinnavalininate. 2 3-Hydroxyanthranilate + 4 Oxygen <=> Cinnavalininate + 2 Superoxide + 2 Hydrogen peroxide + 2 H+ (R02670, EC 1.11.1.21). Catalysed by catalase-peroxidase: katG (BMA10247_2578).
Indole-3-acetaldehyde => Indole-3-acetate. Indole-3-acetaldehyde + NAD+ + H2O <=> Indole-3-acetate + NADH + H+ (R02678, EC 1.2.1.3). Catalysed by aldehyde dehydrogenase (NAD+): aldA (BMA10247_1063), BMA10247_1591.
(Indol-3-yl)acetamide => Indole-3-acetate. (Indol-3-yl)acetamide + H2O <=> Indole-3-acetate + Ammonia (R03096, EC 3.5.1.4, 3.5.1.-). Catalysed by amidase: BMA10247_0381, nylA (BMA10247_3137), BMA10247_A0990, pam (BMA10247_A2352); indoleacetamide hydrolase: BMA10247_A0409.
L-Formylkynurenine => Formylanthranilate. L-Formylkynurenine + H2O <=> Formylanthranilate + L-Alanine (R03936, EC 3.7.1.3). Catalysed by kynureninase: kynU.
Formylanthranilate => Anthranilate. Formylanthranilate + H2O <=> Formate + Anthranilate (R00988, EC 3.5.1.9). Catalysed by arylformamidase: kynB.
L-Kynurenine => Anthranilate. L-Kynurenine + H2O <=> Anthranilate + L-Alanine (R00987, EC 3.7.1.3). Catalysed by kynureninase: kynU.
2-Oxoadipate => Glutaryl-CoA. 2-Oxoadipate + CoA + NAD+ <=> Glutaryl-CoA + CO2 + NADH + H+ (R01933, EC 1.2.1.-). Catalysed by dihydrolipoyl dehydrogenase: lpdA_1 (BMA10247_1002), lpdA_2 (BMA10247_1500), lpdA_3 (BMA10247_A2299); 2-oxoglutarate dehydrogenase E2 component (dihydrolipoamide succinyltransferase): sucB (BMA10247_1001).
Glutaryl-CoA => Crotonoyl-CoA. Glutaryl-CoA + Electron-transferring flavoprotein <=> Crotonoyl-CoA + Reduced electron-transferring flavoprotein + CO2 (R02488, EC 1.3.8.6). Catalysed by glutaryl-CoA dehydrogenase: BMA10247_1931.
Crotonoyl-CoA => (S)-3-Hydroxybutanoyl-CoA. (S)-3-Hydroxybutanoyl-CoA <=> Crotonoyl-CoA + H2O (R03026, EC 4.2.1.17). Catalysed by enoyl-CoA hydratase: BMA10247_A1899; 3-hydroxyacyl-CoA dehydrogenase / enoyl-CoA hydratase / 3-hydroxybutyryl-CoA epimerase: BMA10247_2730.
(S)-3-Hydroxybutanoyl-CoA => Acetoacetyl-CoA. (S)-3-Hydroxybutanoyl-CoA + NAD+ <=> Acetoacetyl-CoA + NADH + H+ (R01975, EC 1.1.1.35). Catalysed by 3-hydroxyacyl-CoA dehydrogenase / enoyl-CoA hydratase / 3-hydroxybutyryl-CoA epimerase: BMA10247_2730.
Acetoacetyl-CoA => Acetyl-CoA. 2 Acetyl-CoA <=> CoA + Acetoacetyl-CoA (R00238, EC 2.3.1.9). Catalysed by acetyl-CoA C-acetyltransferase: bktB (BMA10247_1076), phbA (BMA10247_1081), BMA10247_2277, BMA10247_2729.
5-Hydroxy-N-formylkynurenine => 5-Hydroxykynurenine. 5-Hydroxy-N-formylkynurenine + H2O <=> 5-Hydroxykynurenine + Formate (R04911, EC 3.5.1.9). Catalysed by arylformamidase: kynB.
5-Hydroxyindoleacetaldehyde => 5-Hydroxyindoleacetate. 5-Hydroxyindoleacetaldehyde + NAD+ + H2O <=> 5-Hydroxyindoleacetate + H+ + NADH (R04903, EC 1.2.1.3). Catalysed by aldehyde dehydrogenase (NAD+): aldA, BMA10247_1591.
